Organism: Sporomusa termitida. Proteins placed by automatic annotation (unreviewed entries).

Member: D-alanine--D-alanine ligase (EC 6.3.2.4). Genes: ddlB (SPTER_17110, A0A517DSU5), ddlA (SPTER_38130, A0A517DYF7)
  2 D-alanine + ATP = D-alanyl-D-alanine + ADP + phosphate + H(+) [RHEA:11224]
Member: UDP-N-acetylmuramate dehydrogenase (EC 1.3.1.98). Genes: murB (SPTER_24110, A0A517DUV7)
  UDP-N-acetyl-alpha-D-muramate + NADP(+) = UDP-N-acetyl-3-O-(1-carboxyvinyl)-alpha-D-glucosamine + NADPH + H(+) [RHEA:12248]
Member: glutamate racemase (EC 5.1.1.3). Genes: murI_2 (SPTER_11040, A0A517DR11), murI_1 (SPTER_10540, A0A517DR17), yrpC (SPTER_41610, A0A517DZG3)
  L-glutamate = D-glutamate [RHEA:12813]
Member: UDP-N-acetylmuramoyl-L-alanine--D-glutamate ligase (EC 6.3.2.9). Genes: murD (SPTER_17060, A0A517DSQ1)
  UDP-N-acetyl-alpha-D-muramoyl-L-alanine + D-glutamate + ATP = UDP-N-acetyl-alpha-D-muramoyl-L-alanyl-D-glutamate + ADP + phosphate + H(+) [RHEA:16429]
Member: UDP-N-acetylglucosamine 1-carboxyvinyltransferase (EC 2.5.1.7). Genes: murA1 (SPTER_17100, A0A517DSS5), murAA (SPTER_35280, A0A517DXN1)
  phosphoenolpyruvate + UDP-N-acetyl-alpha-D-glucosamine = UDP-N-acetyl-3-O-(1-carboxyvinyl)-alpha-D-glucosamine + phosphate [RHEA:18681]
Member: UDP-N-acetylmuramate--L-alanine ligase (EC 6.3.2.8). Genes: murC (SPTER_17090, A0A517DSX0)
  UDP-N-acetyl-alpha-D-muramate + L-alanine + ATP = UDP-N-acetyl-alpha-D-muramoyl-L-alanine + ADP + phosphate + H(+) [RHEA:23372]
Member: UDP-N-acetylmuramoyl-L-alanyl-D-glutamate--2,6-diaminopimelate ligase (EC 6.3.2.13). Genes: murE (SPTER_17030, A0A517DSQ5)
  UDP-N-acetyl-alpha-D-muramoyl-L-alanyl-D-glutamate + meso-2,6-diaminopimelate + ATP = UDP-N-acetyl-alpha-D-muramoyl-L-alanyl-gamma-D-glutamyl-meso-2,6-diaminopimelate + ADP + phosphate + H(+) [RHEA:23676]
Member: peptidoglycan glycosyltransferase (EC 2.4.99.28). Genes: mrdB (SPTER_14440, A0A517DS06)
  [GlcNAc-(1->4)-Mur2Ac(oyl-L-Ala-gamma-D-Glu-L-Lys-D-Ala-D-Ala)](n)-di-trans,octa-cis-undecaprenyl diphosphate + beta-D-GlcNAc-(1->4)-Mur2Ac(oyl-L-Ala-gamma-D-Glu-L-Lys-D-Ala-D-Ala)-di-trans,octa-cis-undecaprenyl diphosphate = [GlcNAc-(1->4)-Mur2Ac(oyl-L-Ala-gamma-D-Glu-L-Lys-D-Ala-D-Ala)](n+1)-di-trans,octa-cis-undecaprenyl diphosphate + di-trans,octa-cis-undecaprenyl diphosphate + H(+) [RHEA:23708]
Member: UDP-N-acetylmuramoyl-tripeptide--D-alanyl-D-alanine ligase (EC 6.3.2.10). Genes: murF (SPTER_17040, A0A517DSQ0)
  D-alanyl-D-alanine + UDP-N-acetyl-alpha-D-muramoyl-L-alanyl-gamma-D-glutamyl-meso-2,6-diaminopimelate + ATP = UDP-N-acetyl-alpha-D-muramoyl-L-alanyl-gamma-D-glutamyl-meso-2,6-diaminopimeloyl-D-alanyl-D-alanine + ADP + phosphate + H(+) [RHEA:28374]
Member: phospho-N-acetylmuramoyl-pentapeptide-transferase (EC 2.7.8.13). Genes: mraY (SPTER_17050, A0A517DSP9)
  UDP-N-acetyl-alpha-D-muramoyl-L-alanyl-gamma-D-glutamyl-meso-2,6-diaminopimeloyl-D-alanyl-D-alanine + di-trans,octa-cis-undecaprenyl phosphate = di-trans,octa-cis-undecaprenyl diphospho-N-acetyl-alpha-D-muramoyl-L-alanyl-D-glutamyl-meso-2,6-diaminopimeloyl-D-alanyl-D-alanine + UMP [RHEA:28386]
Member: undecaprenyldiphospho-muramoylpentapeptide beta-N-acetylglucosaminyltransferase (EC 2.4.1.227). Genes: murG (SPTER_17080, A0A517DSQ4)
  di-trans,octa-cis-undecaprenyl diphospho-N-acetyl-alpha-D-muramoyl-L-alanyl-D-glutamyl-meso-2,6-diaminopimeloyl-D-alanyl-D-alanine + UDP-N-acetyl-alpha-D-glucosamine = di-trans,octa-cis-undecaprenyl diphospho-[N-acetyl-alpha-D-glucosaminyl-(1->4)]-N-acetyl-alpha-D-muramoyl-L-alanyl-D-glutamyl-meso-2,6-diaminopimeloyl-D-alanyl-D-alanine + UDP + H(+) [RHEA:31227]
Other members. Genes: SPTER_17830 (A0A517DT40), dacB_1 (SPTER_20930, A0A517DTS9), dacF (SPTER_21140, A0A517DTU7), SPTER_23540 (A0A517DUG4), SPTER_25980 (A0A517DV37), SPTER_40710 (A0A517DZ64), SPTER_42510 (A0A517DZN1), ykuD (SPTER_45800, A0A517E0K3), dacB_3 (SPTER_46860, A0A517E0S0), SPTER_47630 (A0A517E0Z7)

Pathway: peptidoglycan biosynthesis (cell wall biogenesis) in Sporomusa termitida.
